Organism: Paenibacillus oryzae. Proteins placed by automatic annotation (unreviewed entries).

Sub-pathway: 2-dehydro-3-deoxy-D-gluconate from pectin
Step 4 of 5: 5-dehydro-4-deoxy-D-glucuronate isomerase (EC 5.3.1.17). Genes: kduI (A7K91_07565, A0A1A5YP07)
  5-dehydro-4-deoxy-D-glucuronate = 3-deoxy-D-glycero-2,5-hexodiulosonate [RHEA:23896]

Pathway: pectin degradation (glycan metabolism) in Paenibacillus oryzae.
